Organism: Gluconacetobacter asukensis. Proteins placed by automatic annotation (unreviewed entries).

Member: gamma-glutamyltransferase (EC 2.3.2.2); glutathione gamma-glutamate hydrolase (EC 3.4.19.13). Genes: ggt (HLH35_01370, A0A7W4IXC5)
  an N-terminal (5-L-glutamyl)-[peptide] + an alpha-amino acid = 5-L-glutamyl amino acid + an N-terminal L-alpha-aminoacyl-[peptide] [RHEA:23904]
  glutathione + H2O = L-cysteinylglycine + L-glutamate [RHEA:28807]
  an S-substituted glutathione + H2O = an S-substituted L-cysteinylglycine + L-glutamate [RHEA:59468]

Pathway: glutathione metabolism (sulfur metabolism) in Gluconacetobacter asukensis.
